guanine and guanosine salvage II

Organism: Zea mays B73
Source: MaizeGDB_E2P2_B73 E2P2 pathway table (computationally predicted pathway/genome database)

Reactions in order:
1. guanosine + H2O => D-ribofuranose + guanine (EC 3.2.2.1; RXN0-366)
   enzyme: purine nucleosidase, encoded by Zm00001eb096030
2. guanine + 5-phospho-α-D-ribose 1-diphosphate => GMP + diphosphate (EC 2.4.2.8; GUANPRIBOSYLTRAN-RXN)
   enzyme: hypoxanthine phosphoribosyltransferase, encoded by Zm00001eb282940

Genes (2): Zm00001eb096030, Zm00001eb282940

Identifier: PWY-6599
Pathway class: Guanine and Guanosine Salvage
Evidence in the reference record: computational

Summary (from the reference record of this pathway):
Many organisms can synthesize guanosine nucleotides de novo. In that route GMP (GMP) is synthesized via inosine-5'-phosphate (IMP) and xanthosine-5-phosphate (XMP), which is converted to GMP by the action of GMP synthetase, an enzyme that can use either glutamine or ammonia as substrate (see guanosine nucleotides de novo biosynthesis). Note that the free base guanine or the ribonucleoside guanosine are not produced via the de novo pathway. Many organisms also use salvage enzymes to obtain purine bases and nucleosides and convert them to the corresponding nucleotides. The pathway described here is used by both prokaryotic and eukaryotic organisms for this purpose. For example, all parasitic protozoa (e.g. Plasmodium, Toxoplasma, Leishmania, Trypanosoma) lack the ability to synthesize purine nucleotides de novoand use this salvage pathway to convert purine bases and nucleosides obtained from their hosts to the corresponding nucleotides [PMID 3920982, 6316234]. After their uptake by specific transporters [PMID 7443300, 10743614] the purine nucleosides are first hydrolyzed to ribose and a base by nucleoside hydrolases. The bases are then converted to the concomitant nucleotides by xanthine-guanine phosphoribosyltransferase, which utilizes 5-phospho-α-D-ribose 1-diphosphate to convert the free base to the mononucleotide GMP. Nucleoside hydrolases from parasites are attractive drug targets against parasitic protozoa since no such activity has been reported thus far in mammalian cells [PMID 6396514]. The pathway has also been described in green plants. Other routes from guanosine to GMP are described in guanine and guanosine salvage I and guanine and guanosine salvage III.
